MapMan bin: Photosynthesis > calvin cycle > ribulose-1,5-bisphosphat carboxylase/oxygenase (RuBisCo) activity > RuBisCo assembly > auxiliary co-chaperone (CPN20)
Species: Helianthus annuus
Database: MapMan bin assignment (PLAZA 5.0)
Identifier: 1.2.1.2.2
Parent bin: Photosynthesis > calvin cycle > ribulose-1,5-bisphosphat carboxylase/oxygenase (RuBisCo) activity > RuBisCo assembly

Genes assigned to this bin (2):
- HanXRQChr01g0017741
- HanXRQChr05g0158481
